Organism: Methylorubrum rhodinum. Proteins placed by automatic annotation (unreviewed entries).

Sub-pathway: protein N(6)-(lipoyl)lysine from octanoyl-[acyl-carrier-protein]
Step 1 of 2: lipoyl(octanoyl) transferase (EC 2.3.1.181). Genes: lipB (HNR00_004005, A0A840ZRD8)
  octanoyl-[ACP] + L-lysyl-[protein] = N(6)-octanoyl-L-lysyl-[protein] + holo-[ACP] + H(+) [RHEA:17665]
Step 2 of 2: lipoyl synthase (EC 2.8.1.8). Genes: lipA (HNR00_001400, A0A840ZHE5)
  [[Fe-S] cluster scaffold protein carrying a second [4Fe-4S](2+) cluster] + N(6)-octanoyl-L-lysyl-[protein] + 2 oxidized [2Fe-2S]-[ferredoxin] + 2 S-adenosyl-L-methionine + 4 H(+) = [[Fe-S] cluster scaffold protein] + N(6)-[(R)-dihydrolipoyl]-L-lysyl-[protein] + 4 Fe(3+) + 2 hydrogen sulfide + 2 5'-deoxyadenosine + 2 L-methionine + 2 reduced [2Fe-2S]-[ferredoxin] [RHEA:16585]

Pathway: protein lipoylation via endogenous pathway (protein modification) in Methylorubrum rhodinum.
